D-allose degradation in Pantoea cypripedii

Class: Carbohydrate degradation. Proteins placed by automatic annotation (unreviewed entries).

Member. Genes: alsE (HA50_24580, A0A1X1ELG1)
  D-allulose 6-phosphate = keto-D-fructose 6-phosphate [RHEA:28426]
